Glutamate metabolism in Lachnospiraceae nov ERR1022353
Subsystem of AGORA2 Lachnospiraceae nov ERR1022353, a genome-scale metabolic model of Lachnospiraceae nov ERR1022353, version 2.01. It holds 5 reactions and 13 genes.
Reactions are grouped by the subsystem they have in other AGORA2 strains.

1. D-alanine transaminase, EC 2.6.1.21
   2-Oxoglutarate + D-alanine ⇌ D-Glutamate + Pyruvate  (cytoplasm)
   Genes: ERR1022353.contigs.RAST.CDS.1358

2. Glutamine Synthetase, EC 6.3.1.2
   ATP + L-glutamate + Ammonium → ADP + L-glutamine + H+ + phosphate  (cytoplasm)
   Genes: ERR1022353.contigs.RAST.CDS.4781 or ERR1022353.contigs.RAST.CDS.3723 or ERR1022353.contigs.RAST.CDS.3142

3. glutaminase, EC 1.4.1.13, 1.4.7.1, 3.5.1.2, 3.5.1.38, 4.3.3.6, 6.3.4.2, 6.3.5.2, 6.3.5.4, 6.3.5.5
   L-glutamine + H2O → L-glutamate + Ammonium  (cytoplasm)
   Genes: ERR1022353.contigs.RAST.CDS.2766

4. glutamate dehydrogenase (NADP), EC 1.4.1.4
   L-glutamate + H2O + NADP+ ⇌ 2-Oxoglutarate + H+ + NADPH + Ammonium  (cytoplasm)
   Genes: ERR1022353.contigs.RAST.CDS.164

5. L-Glutamate:NADP+ oxidoreductase (transaminating), EC 1.4.1.13
   2 L-glutamate + NADP+ ⇌ 2-Oxoglutarate + L-glutamine + H+ + NADPH  (cytoplasm)
   Genes: (ERR1022353.contigs.RAST.CDS.2781 or ERR1022353.contigs.RAST.CDS.794 or ERR1022353.contigs.RAST.CDS.825 or ERR1022353.contigs.RAST.CDS.2676) and (ERR1022353.contigs.RAST.CDS.3374 or ERR1022353.contigs.RAST.CDS.1386 or ERR1022353.contigs.RAST.CDS.2780)